Pathway: Amino sugar and nucleotide sugar metabolism - Chiloscyllium punctatum (brownbanded bambooshark)
KEGG pathway cpun00520
Organism: Chiloscyllium punctatum (brownbanded bambooshark) (Eukaryotes > Animals > other Vertebrates > Cartilaginous fishes)
Projected from a reference pathway through KEGG orthologs, so not all of it need apply to this organism.
Class: Metabolism > Glycan biosynthesis and metabolism

[UDP-Glc biosynthesis, Glc => UDP-Glc (module M00549, complete in this genome)]
(1) alpha-D-Glucose => alpha-D-Glucose 6-phosphate. ATP + alpha-D-Glucose <=> ADP + alpha-D-Glucose 6-phosphate (R01786, EC 2.7.1.2). Catalysed by glucokinase: gck (140459684).
(2) alpha-D-Glucose 6-phosphate <=> D-Glucose 1-phosphate. D-Glucose 1-phosphate <=> alpha-D-Glucose 6-phosphate (R00959, EC 5.4.2.2). Catalysed by phosphoglucomutase: pgm1 (140479811); phosphoglucomutase / phosphopentomutase: pgm2 (140471190).
(3) D-Glucose 1-phosphate <=> UDP-glucose. UTP + D-Glucose 1-phosphate <=> Diphosphate + UDP-glucose (R00289, EC 2.7.7.9). Catalysed by UTP--glucose-1-phosphate uridylyltransferase: ugp2b (140483369).

[UDP-GlcNAc biosynthesis, eukaryotes, Fru-6P => UDP-GlcNAc (module M00892, complete in this genome)]
(1) D-Fructose 6-phosphate => D-Glucosamine 6-phosphate. Reaction R00768. No gene is listed for this step.
(2) D-Glucosamine 6-phosphate => N-Acetyl-D-glucosamine 6-phosphate. Acetyl-CoA + D-Glucosamine 6-phosphate <=> CoA + N-Acetyl-D-glucosamine 6-phosphate (R02058, EC 2.3.1.4). Catalysed by glucosamine-phosphate N-acetyltransferase: gnpnat1 (140476316).
(3) N-Acetyl-D-glucosamine 6-phosphate <=> N-Acetyl-alpha-D-glucosamine 1-phosphate (R08193, EC 5.4.2.3). Catalysed by phosphoacetylglucosamine mutase: pgm3 (140483134).
(4) N-Acetyl-alpha-D-glucosamine 1-phosphate => UDP-N-acetyl-alpha-D-glucosamine. Reaction R00416. No gene is listed for this step.

[GDP-Man biosynthesis, Man => GDP-Man (module M01015, complete in this genome)]
(1) D-Mannose => D-Mannose 6-phosphate. Reaction R01326. No gene is listed for this step.
(2) D-Mannose 6-phosphate <=> D-Mannose 1-phosphate (R01818, EC 5.4.2.8). Catalysed by phosphomannomutase: pmm2 (140464480), 140489237.
(3) D-Mannose 1-phosphate <=> GDP-mannose. GTP + D-Mannose 1-phosphate <=> Diphosphate + GDP-mannose (R00885, EC 2.7.7.13). Catalysed by mannose-1-phosphate guanylyltransferase: 140482509, gmppb (140483928).

[UDP-Xyl/L-Ara biosynthesis, UDP-Glc => UDP-Xyl => UDP-L-Ala (module M00997, partly present)]
(1) UDP-glucose => UDP-glucuronate. UDP-glucose + H2O + 2 NAD+ <=> UDP-glucuronate + 2 NADH + 2 H+ (R00286, EC 1.1.1.22). Catalysed by UDPglucose 6-dehydrogenase: ugdh (140475779), 140491863.
(2) UDP-glucuronate => UDP-D-xylose. UDP-glucuronate <=> UDP-D-xylose + CO2 (R01384, EC 4.1.1.35). Catalysed by UDP-glucuronate decarboxylase: uxs1 (140481413).
(3) UDP-D-xylose <=> UDP-L-arabinose. Reaction R01473. No gene is listed for this step.

[Further reactions]
  N-Acetyl-D-glucosamine => N-Acetyl-D-glucosamine 6-phosphate. ATP + N-Acetyl-D-glucosamine <=> ADP + N-Acetyl-D-glucosamine 6-phosphate (R01201, EC 2.7.1.59). Catalysed by N-acetylglucosamine kinase: nagk (140481514).
  alpha-D-Galactose => alpha-D-Galactose 1-phosphate. ATP + alpha-D-Galactose <=> ADP + alpha-D-Galactose 1-phosphate (R01092, EC 2.7.1.6). Catalysed by galactokinase: galk1 (140463795).
  UDP-glucose <=> UDP-alpha-D-galactose (R00291, EC 5.1.3.2). Catalysed by UDP-glucose 4-epimerase: gale (140453605).
  L-Fucose 1-phosphate <=> GDP-L-fucose. GTP + L-Fucose 1-phosphate <=> Diphosphate + GDP-L-fucose (R01951, EC 2.7.7.30). Catalysed by fucose-1-phosphate guanylyltransferase: fpgt (140480159).
  D-Glucuronate => D-Glucuronate 1-phosphate. ATP + D-Glucuronate <=> ADP + D-Glucuronate 1-phosphate (R01476, EC 2.7.1.43). Catalysed by glucuronokinase: gkup (140494209).
  UDP-N-acetyl-alpha-D-glucosamine => Chitin. UDP-N-acetyl-alpha-D-glucosamine + Chitin <=> UDP + Chitin (R02335, EC 2.4.1.16). Catalysed by chitin synthase: 140483393.
  N-Acetyl-D-glucosamine <=> N-Acetyl-D-mannosamine (R01207, EC 5.1.3.8). Catalysed by N-acylglucosamine 2-epimerase: renbp (140470110).
  N-Acetyl-D-mannosamine => N-Acetyl-D-mannosamine 6-phosphate. ATP + N-Acetyl-D-mannosamine <=> ADP + N-Acetyl-D-mannosamine 6-phosphate (R02705, EC 2.7.1.60). Catalysed by bifunctional UDP-N-acetylglucosamine 2-epimerase / N-acetylmannosamine kinase: gne (140485528).
  N-Acetyl-D-glucosamine 6-phosphate => D-Glucosamine 6-phosphate. N-Acetyl-D-glucosamine 6-phosphate + H2O <=> D-Glucosamine 6-phosphate + Acetate (R02059, EC 3.5.1.25). Catalysed by N-acetylglucosamine-6-phosphate deacetylase: amdhd2 (140464540).
  Chitobiose => N-Acetyl-D-glucosamine. Chitobiose + H2O <=> 2 N-Acetyl-D-glucosamine (R00022, EC 3.2.1.52). Catalysed by hexosaminidase: hexb (140453401).
  alpha-D-Glucose 6-phosphate <=> beta-D-Fructose 6-phosphate (R02740, EC 5.3.1.9). Catalysed by glucose-6-phosphate isomerase: 140496264.
  alpha-D-Glucose 6-phosphate <=> D-Fructose 6-phosphate (R13199, EC 5.3.1.9). Catalysed by glucose-6-phosphate isomerase: 140496264.
  N-Acetyl-D-galactosamine => N-Acetyl-alpha-D-galactosamine 1-phosphate. N-Acetyl-D-galactosamine + ATP <=> N-Acetyl-alpha-D-galactosamine 1-phosphate + ADP (R08967, EC 2.7.1.157). Catalysed by N-acetylgalactosamine kinase: galk2 (140468929).

[Modules complete in this genome]
  UDP-Glc biosynthesis, Glc => UDP-Glc (M00549)
  UDP-Gal biosynthesis, Gal => UDP-Gal (M00554)
  UDP-GlcNAc biosynthesis, eukaryotes, Fru-6P => UDP-GlcNAc (M00892)
  UDP-GlcNAc biosynthesis, GlcNAc => UDP-GlcNAc (M01003)
  GDP-Man biosynthesis, Man => GDP-Man (M01015)
  GDP-Man biosynthesis, Fru-6P => GDP-Man (M01000)
